Pathway: Vitamin digestion and absorption - Chrysoperla carnea
KEGG pathway ccrn04977
Organism: Chrysoperla carnea (Eukaryotes > Animals > Insects > other Insecta)
The steps and any description are KEGG's general ones. This genome's genes are matched to them by orthology.
Class: Organismal Systems > Digestive system

Vitamins are a diverse and chemically unrelated group of organic substances that share a common feature of being essential for normal health and well-being. They catalyze numerous biochemical reactions. Because humans and other mammals cannot synthesize these compounds (except for some synthesis of niacin), they must obtain them from exogenous sources via intestinal absorption. Vitamins are classified based on their solubility in water or fat. Most of the water-soluble vitamins are transported across the small intestinal membrane by carrier-mediated mechanisms, but vitamin B12, cobalamin, is transported by a receptor-mediated mechanism. Intestinal absorption of fat-soluble vitamins requires all of the processes needed for fat absorption. After digestion, these vitamins and the products of pancreatic hydrolysis of triglycerides (TG) are emulsified by bile salts to form mixed micelles which are taken up by intestinal enterocytes and incorporated into chylomicrons (CM). CM are then secreted into the lymphatic system, and finally moves into the plasma.

Interactions and regulation (reference wiring, genes placed by orthology)
- Key: -> activation, -| inhibition, => induced expression, =| repressed expression, --- binding, -+- dissociation, ..> indirect effect, -/- lost interaction, ... state change.
- Cyanocobalamin/Methylcobalamin/Cobamide coenzyme --- 123290454 [CUBN]

Genes
- 123296072: multidrug resistance-associated protein 1-like [K05665; EC 7.6.2.3]
- MRP (123296742): multidrug resistance-associated protein 1 isoform X1 [K05665; EC 7.6.2.3]
- 123298708: pancreatic lipase-related protein 2-like [K14073; EC 3.1.1.3]
- 123300295: phospholipase A1-like [K14073; EC 3.1.1.3]
- 123295205: solute carrier family 23 (nucleobase transporter), member 1 [K14611]
- 123299941: MFS transporter, PCFT/HCP family, solute carrier family 46 (folate transporter), member 1 [K14613]
- 123290454: cubilin [K14616]
- 123302125: riboflavin transporter 2 [K14620]
